Pathway: Nitrogen metabolism - Gaoshiqia hydrogeniformans
KEGG pathway ghy00910
Organism: Gaoshiqia hydrogeniformans (Prokaryotes > Bacteria > Bacteroidota > Gaoshiqia)
Genes are placed on KEGG's reference pathway by orthology. The organism may not use every step.
Only part of this genome's gene assignments is listed here.
Class: Metabolism > Energy metabolism

Dissimilatory nitrate reduction, nitrate => ammonia (module M00530, partly present)
Step 1: Nitrate => Nitrite. Reaction R00798 or R09497 or R03071.
Step 2: Nitrite => Ammonia. Ammonia + 3 NAD+ + 2 H2O <=> Nitrite + 3 NADH + 3 H+ (R00787, EC 1.7.1.15). Catalysed by nitrite reductase (NADH) small subunit: nirD (ACOIT5_21420). Alternatively: Ammonia + 2 H2O + 6 Ferricytochrome c <=> Nitrite + 6 Ferrocytochrome c + 6 H+ (R05712, EC 1.7.2.2). Catalysed by nitrite reductase (cytochrome c-552): nrfA (ACOIT5_02215); cytochrome c nitrite reductase small subunit: nrfH (ACOIT5_02210).

Further reactions
* Nitrogen => Ammonia. 16 ATP + Nitrogen + 8 Reduced ferredoxin + 8 H+ + 16 H2O <=> 16 Orthophosphate + 16 ADP + 8 Oxidized ferredoxin + 2 Ammonia + Hydrogen (R05185, EC 1.18.6.1). Catalysed by nitrogenase molybdenum-iron protein alpha chain: nifD (ACOIT5_20350); nitrogenase iron protein NifH: nifH (ACOIT5_20335).
* L-Glutamate <=> Ammonia. L-Glutamate + NADP+ + H2O <=> 2-Oxoglutarate + Ammonia + NADPH + H+ (R00248, EC 1.4.1.13, 1.4.1.4). Catalysed by glutamate dehydrogenase (NADP+): gdhA (ACOIT5_02550), gdhA (ACOIT5_10755); glutamate synthase (NADPH) large chain: gltB (ACOIT5_04295).
* L-Glutamine => L-Glutamate. 2 L-Glutamate + NADP+ <=> L-Glutamine + 2-Oxoglutarate + NADPH + H+ (R00114, EC 1.4.1.13). Catalysed by glutamate synthase (NADPH) large chain: gltB.
* Hydroxylamine => Ammonia. Ammonia + NAD+ + H2O <=> Hydroxylamine + NADH + H+ (R00143, EC 1.7.99.1). Catalysed by hydroxylamine reductase: hcp (ACOIT5_08270).

Other genes on the map
* ntrB (ACOIT5_19490): nitrate/nitrite transport system permease protein [K15577]
